# Limonene and pinene degradation - Shewanella xiamenensis
KEGG pathway sxm00903
Organism: Shewanella xiamenensis (Prokaryotes > Bacteria > other Gammaproteobacteria > Shewanella)
Projected from a reference pathway through KEGG orthologs, so not all of it need apply to this organism.
Class: Metabolism > Metabolism of terpenoids and polyketides

[Reactions]
- (3S,6R)-6-Isopropenyl-3-methyl-2-oxo-oxepanone => (5R)-6-Hydroxy-5-isopropenyl-2-methylhexanoate. (3S,6R)-6-Isopropenyl-3-methyl-2-oxo-oxepanone + H2O <=> (5R)-6-Hydroxy-5-isopropenyl-2-methylhexanoate (R06391, EC 3.1.1.83). Catalysed by epsilon-lactone hydrolase: MKD32_17925.
- (4R,7R)-4-Isopropenyl-7-methyl-2-oxo-oxepanone => (3R)-6-Hydroxy-3-isopropenyl-heptanoate. (4R,7R)-4-Isopropenyl-7-methyl-2-oxo-oxepanone + H2O <=> (3R)-6-Hydroxy-3-isopropenyl-heptanoate (R06390, EC 3.1.1.83). Catalysed by epsilon-lactone hydrolase: MKD32_17925.
- (3S,6S)-6-Isopropenyl-3-methyl-2-oxo-oxepanone => (5S)-6-Hydroxy-5-isopropenyl-2-methylhexanoate. (3S,6S)-6-Isopropenyl-3-methyl-2-oxo-oxepanone + H2O <=> (5S)-6-Hydroxy-5-isopropenyl-2-methylhexanoate (R06393, EC 3.1.1.83). Catalysed by epsilon-lactone hydrolase: MKD32_17925.
- (4S,7R)-4-Isopropenyl-7-methyl-2-oxo-oxepanone => (3S)-6-Hydroxy-3-isopropenyl-heptanoate. (4S,7R)-4-Isopropenyl-7-methyl-2-oxo-oxepanone + H2O <=> (3S)-6-Hydroxy-3-isopropenyl-heptanoate (R06392, EC 3.1.1.83). Catalysed by epsilon-lactone hydrolase: MKD32_17925.
